Pentose and glucuronate interconversions - Sporosarcina psychrophila
KEGG pathway spsy00040
Organism: Sporosarcina psychrophila (Prokaryotes > Bacteria > Bacilli > Sporosarcina)
Genes are placed on KEGG's reference pathway by orthology. The organism may not use every step.
Class: Metabolism > Carbohydrate metabolism

Reactions
Xylitol <=> D-Xylulose. Xylitol + NAD+ <=> D-Xylulose + NADH + H+ (R01896, EC 1.1.1.14). Catalysed by L-iditol 2-dehydrogenase: AZE41_19110.
D-Xylulose <=> D-Xylulose 5-phosphate. ATP + D-Xylulose <=> ADP + D-Xylulose 5-phosphate (R01639, EC 2.7.1.17). Catalysed by xylulokinase: AZE41_10075, AZE41_19115, AZE41_19125.
D-Glucose 1-phosphate => UDP-glucose. UTP + D-Glucose 1-phosphate <=> Diphosphate + UDP-glucose (R00289, EC 2.7.7.9). Catalysed by UTP--glucose-1-phosphate uridylyltransferase: AZE41_19205.
D-Mannonate <=> 2-Dehydro-3-deoxy-D-gluconate. D-Mannonate <=> 2-Dehydro-3-deoxy-D-gluconate + H2O (R05606, EC 4.2.1.8). Catalysed by mannonate dehydratase: AZE41_15030; mannonate dehydratase: AZE41_18120.
2-Dehydro-3-deoxy-D-xylonate <=> Pyruvate. 2-Dehydro-3-deoxy-D-xylonate <=> Pyruvate + Glycolaldehyde (R01782, EC 4.1.2.28). Catalysed by 2-dehydro-3-deoxy-D-pentonate aldolase: AZE41_19030.
D-Xylose <=> D-Xylulose (R01432, EC 5.3.1.5). Catalysed by xylose isomerase: AZE41_10070.
D-Ribulose 5-phosphate <=> D-Xylulose 5-phosphate (R01529, EC 5.1.3.1). Catalysed by ribulose-phosphate 3-epimerase: AZE41_15750.
